L-arginine biosynthesis in Owenia fusiformis

Class: Amino-acid biosynthesis. Proteins placed by automatic annotation (unreviewed entries).

Sub-pathway: L-arginine from L-ornithine and carbamoyl phosphate
Step 2 of 3: argininosuccinate synthase (EC 6.3.4.5). Genes: OFUS_LOCUS11686 (A0A8J1UHF6)
  L-citrulline + L-aspartate + ATP = 2-(N(omega)-L-arginino)succinate + AMP + diphosphate + H(+) [RHEA:10932]
